Organism: Legionella beliardensis. Proteins placed by automatic annotation (unreviewed entries).

Member: 3-deoxy-8-phosphooctulonate synthase (EC 2.5.1.55). Genes: kdsA (NCTC13315_01145, A0A378I8A4)
  D-arabinose 5-phosphate + phosphoenolpyruvate + H2O = 3-deoxy-alpha-D-manno-2-octulosonate-8-phosphate + phosphate [RHEA:14053]

Pathway: lipopolysaccharide biosynthesis (bacterial outer membrane biogenesis) in Legionella beliardensis.
